Protein lipoylation via exogenous pathway in Lentilactobacillus curieae

Class: Protein modification. Proteins placed by automatic annotation (unreviewed entries).

Sub-pathway: protein N(6)-(lipoyl)lysine from lipoate
Step 1 of 2: lipoate--protein ligase (EC 6.3.1.20). Genes: PL11_004815 (A0A1S6QI57), PL11_005015 (A0A1S6QI95)
  L-lysyl-[lipoyl-carrier protein] + (R)-lipoate + ATP = N(6)-[(R)-lipoyl]-L-lysyl-[lipoyl-carrier protein] + AMP + diphosphate + H(+) [RHEA:49288]
